# Protein export - Phaeobacter piscinae
KEGG pathway ppic03060
Organism: Phaeobacter piscinae (Prokaryotes > Bacteria > Alphaproteobacteria > Phaeobacter)
Genes are placed on KEGG's reference pathway by orthology. The organism may not use every step.
Class: Genetic Information Processing > Folding, sorting and degradation

Genes:
  secY (PhaeoP14_02874): preprotein translocase SecY [K03076]
  PhaeoP14_02917: putative preprotein translocase, secE subunit [K03073]
  PhaeoP14_02177: preprotein translocase secG-like protein [K03075]
  secD (PhaeoP14_01741): protein-export membrane protein SecD [K03072]
  secF (PhaeoP14_01740): protein-export membrane protein SecF [K03074]
  PhaeoP14_01742: preprotein translocase YajC-like protein [K03210]
  oxaA (PhaeoP14_02851): inner membrane protein OxaA [K03217]
  secA (PhaeoP14_03266): protein translocase subunit SecA [K03070; EC 7.4.2.8]
  secB (PhaeoP14_03327): protein-export protein SecB [K03071]
  PhaeoP14_02992: signal recognition particle subunit FFH/SRP54 (srp54) [K03106; EC 3.6.5.4]
  PhaeoP14_02794: Bacteria_small_SRP [K01983]
  PhaeoP14_02143: signal recognition particle-docking protein FtsY [K03110]
  tatA (PhaeoP14_00988): putative independent protein translocase protein TatA [K03116]
  tatB (PhaeoP14_00989): putative sec-independent protein translocase protein TatB [K03117]
  tatC (PhaeoP14_00990): putative sec-independent protein translocase protein TatC [K03118]
  PhaeoP14_02948: putative signal peptidase I [K03100; EC 3.4.21.89]
  PhaeoP14_03084: lipoprotein signal peptidase [K03101; EC 3.4.23.36]
